A KEGG organism pathway
Organism: Shewanella litorisediminis (Prokaryotes > Bacteria > other Gammaproteobacteria > Shewanella)
The steps and any description are KEGG's general ones. This genome's genes are matched to them by orthology.

Reaction sequence 1:
(1) D-Erythrose 4-phosphate <=> 4-Phospho-D-erythronate. D-Erythrose 4-phosphate + NAD+ + H2O <=> 4-Phospho-D-erythronate + NADH + H+ (R01825, EC 1.2.1.72). Catalysed by D-erythrose 4-phosphate dehydrogenase: epd (JQC75_14285).
(2) 4-Phospho-D-erythronate <=> 2-Oxo-3-hydroxy-4-phosphobutanoate. 4-Phospho-D-erythronate + NAD+ <=> 2-Oxo-3-hydroxy-4-phosphobutanoate + NADH + H+ (R04210, EC 1.1.1.290). Catalysed by erythronate-4-phosphate dehydrogenase: JQC75_11035.
(3) 2-Oxo-3-hydroxy-4-phosphobutanoate <=> O-Phospho-4-hydroxy-L-threonine. O-Phospho-4-hydroxy-L-threonine + 2-Oxoglutarate <=> 2-Oxo-3-hydroxy-4-phosphobutanoate + L-Glutamate (R05085, EC 2.6.1.52). Catalysed by phosphoserine aminotransferase: serC (JQC75_08635).
(4) O-Phospho-4-hydroxy-L-threonine => 2-Amino-3-oxo-4-phosphonooxybutyrate. O-Phospho-4-hydroxy-L-threonine + NAD+ <=> 2-Amino-3-oxo-4-phosphonooxybutyrate + NADH + H+ (R05681, EC 1.1.1.262). Catalysed by 4-hydroxythreonine-4-phosphate dehydrogenase: pdxA (JQC75_14570).
(5) 2-Amino-3-oxo-4-phosphonooxybutyrate => 3-Amino-2-oxopropyl phosphate. 2-Amino-3-oxo-4-phosphonooxybutyrate <=> 3-Amino-2-oxopropyl phosphate + CO2 (R07406, EC 1.1.1.262). Catalysed by 4-hydroxythreonine-4-phosphate dehydrogenase: pdxA.
(6) 3-Amino-2-oxopropyl phosphate => Pyridoxine phosphate. 3-Amino-2-oxopropyl phosphate + 1-Deoxy-D-xylulose 5-phosphate <=> Pyridoxine phosphate + Orthophosphate + 2 H2O (R05838, EC 2.6.99.2). Catalysed by pyridoxine 5-phosphate synthase: pdxJ (JQC75_04185).
(7) Pyridoxine phosphate => Pyridoxal phosphate. Pyridoxine phosphate + Oxygen <=> Hydrogen peroxide + Pyridoxal phosphate (R00278, EC 1.4.3.5). Catalysed by pyridoxamine 5'-phosphate oxidase: pdxH (JQC75_10030).

Further reactions:
O-Phospho-4-hydroxy-L-threonine => 4-Hydroxy-L-threonine. O-Phospho-4-hydroxy-L-threonine + H2O <=> 4-Hydroxy-L-threonine + Orthophosphate (R05086, EC 4.2.3.1). Catalysed by threonine synthase: thrC (JQC75_04305).
Pyridoxine <=> Pyridoxal. Pyridoxine + Oxygen <=> Pyridoxal + Hydrogen peroxide (R01711, EC 1.4.3.5). Catalysed by pyridoxamine 5'-phosphate oxidase: pdxH.
Pyridoxamine phosphate => Pyridoxal phosphate. Pyridoxamine phosphate + H2O + Oxygen <=> Pyridoxal phosphate + Ammonia + Hydrogen peroxide (R00277, EC 1.4.3.5). Catalysed by pyridoxamine 5'-phosphate oxidase: pdxH.
Pyridoxamine <=> Pyridoxal. Pyridoxamine + H2O + Oxygen <=> Pyridoxal + Ammonia + Hydrogen peroxide (R01710, EC 1.4.3.5). Catalysed by pyridoxamine 5'-phosphate oxidase: pdxH.

This pathway is Vitamin B6 metabolism - Shewanella litorisediminis.
KEGG pathway slit00750
Class: Metabolism > Metabolism of cofactors and vitamins

Modules complete in this genome:
Pyridoxal phosphate biosynthesis, erythrose-4P => pyridoxal-P (M00124)
